Organism: Arabidopsis thaliana
Source: MapMan bin assignment (PLAZA 5.0)

Genes assigned to this bin (1):
- AT1G73180 (Eukaryotic translation initiation factor eIF2A family protein)

MapMan bin: Protein biosynthesis > translation initiation > eIF2A-eIF5B initiator tRNA carrier complex > component eIF2A
Identifier: 17.4.3.1
Parent bin: Protein biosynthesis > translation initiation > eIF2A-eIF5B initiator tRNA carrier complex
